L-lysine biosynthesis via DAP pathway in Arthrobacter subterraneus

Class: Amino-acid biosynthesis. Proteins placed by automatic annotation (unreviewed entries).

Sub-pathway: (S)-tetrahydrodipicolinate from L-aspartate
Step 1 of 4: aspartate kinase (EC 2.7.2.4). Genes: SAMN04488693_10669 (A0A1G8HYB7)
  L-aspartate + ATP = 4-phospho-L-aspartate + ADP [RHEA:23776]
Step 3 of 4: 4-hydroxy-tetrahydrodipicolinate synthase (EC 4.3.3.7). Genes: dapA (SAMN04488693_10455, A0A1G8GCI6)
  L-aspartate 4-semialdehyde + pyruvate = (2S,4S)-4-hydroxy-2,3,4,5-tetrahydrodipicolinate + H2O + H(+) [RHEA:34171]
Step 4 of 4: 4-hydroxy-tetrahydrodipicolinate reductase (EC 1.17.1.8). Genes: dapB (SAMN04488693_10458, A0A1G8GCH4)
  (S)-2,3,4,5-tetrahydrodipicolinate + NADP(+) + H2O = (2S,4S)-4-hydroxy-2,3,4,5-tetrahydrodipicolinate + NADPH + H(+) [RHEA:35331]
  (S)-2,3,4,5-tetrahydrodipicolinate + NAD(+) + H2O = (2S,4S)-4-hydroxy-2,3,4,5-tetrahydrodipicolinate + NADH + H(+) [RHEA:35323]

Sub-pathway: LL-2,6-diaminopimelate from (S)-tetrahydrodipicolinate (succinylase route)
Step 1 of 3: 2,3,4,5-tetrahydropyridine-2,6-dicarboxylate N-succinyltransferase (EC 2.3.1.117). Genes: dapD (SAMN04488693_101130, A0A1G8C2K9)
  (S)-2,3,4,5-tetrahydrodipicolinate + succinyl-CoA + H2O = (S)-2-succinylamino-6-oxoheptanedioate + CoA [RHEA:17325]
Step 3 of 3: succinyl-diaminopimelate desuccinylase (EC 3.5.1.18). Genes: SAMN04488693_11174 (A0A1G8KKK6)
  N-succinyl-(2S,6S)-2,6-diaminopimelate + H2O = (2S,6S)-2,6-diaminopimelate + succinate [RHEA:22608]

Sub-pathway: DL-2,6-diaminopimelate from LL-2,6-diaminopimelate
Step 1 of 1: diaminopimelate epimerase (EC 5.1.1.7). Genes: dapF (SAMN04488693_10444, A0A1G8GBD1)
  (2S,6S)-2,6-diaminopimelate = meso-2,6-diaminopimelate [RHEA:15393]

Sub-pathway: L-lysine from DL-2,6-diaminopimelate
Step 1 of 1: diaminopimelate decarboxylase (EC 4.1.1.20). Genes: lysA (SAMN04488693_103201, A0A1G8FUL9)
  meso-2,6-diaminopimelate + H(+) = L-lysine + CO2 [RHEA:15101]
